Glycolysis / Gluconeogenesis - Imperialibacter sp. tig00000051
KEGG pathway imp00010
Organism: Imperialibacter sp. tig00000051 (Prokaryotes > Bacteria > Bacteroidota > Imperialibacter)
The steps and any description are KEGG's general ones. This genome's genes are matched to them by orthology.
Only part of this genome's gene assignments is listed here.
Class: Metabolism > Carbohydrate metabolism

Glycolysis is the process of converting glucose into pyruvate and generating small amounts of ATP (energy) and NADH (reducing power). It is a central pathway that produces important precursor metabolites: six-carbon compounds of glucose-6P and fructose-6P and three-carbon compounds of glycerone-P, glyceraldehyde-3P, glycerate-3P, phosphoenolpyruvate, and pyruvate. Acetyl-CoA, another important precursor metabolite, is produced by oxidative decarboxylation of pyruvate. When the enzyme genes of this pathway are examined in completely sequenced genomes, the reaction steps of three-carbon compounds from glycerone-P to pyruvate form a conserved core module, which is found in almost all organisms and which sometimes contains operon structures in bacterial genomes. Gluconeogenesis is a synthesis pathway of glucose from noncarbohydrate precursors. It is essentially a reversal of glycolysis with minor variations of alternative paths.

## Glycolysis (Embden-Meyerhof pathway), glucose => pyruvate (module M00001, complete in this genome)
Step 1: alpha-D-Glucose => alpha-D-Glucose 6-phosphate. Polyphosphate + alpha-D-Glucose <=> Polyphosphate + alpha-D-Glucose 6-phosphate (R02189, EC 2.7.1.63). Catalysed by polyphosphate glucokinase: ppgK (ACMVP2_25250).
Step 2: alpha-D-Glucose 6-phosphate <=> D-Fructose 6-phosphate (R13199, EC 5.3.1.9). Catalysed by glucose-6-phosphate isomerase: pgi (ACMVP2_21395).
Step 3: D-Fructose 6-phosphate => D-Fructose 1,6-bisphosphate. ATP + D-Fructose 6-phosphate <=> ADP + D-Fructose 1,6-bisphosphate (R00756, EC 2.7.1.11). Catalysed by 6-phosphofructokinase 1: pfkA (ACMVP2_04225); ATP-dependent phosphofructokinase / diphosphate-dependent phosphofructokinase: ACMVP2_24170.
Step 4: D-Fructose 1,6-bisphosphate <=> Glycerone phosphate + D-Glyceraldehyde 3-phosphate (R01068, EC 4.1.2.13). Catalysed by fructose-bisphosphate aldolase, class II: fbaA (ACMVP2_28175).
Step 5: Glycerone phosphate <=> D-Glyceraldehyde 3-phosphate. D-Glyceraldehyde 3-phosphate <=> Glycerone phosphate (R01015, EC 5.3.1.1). Catalysed by triosephosphate isomerase (TIM): tpiA (ACMVP2_11800).
Step 6: D-Glyceraldehyde 3-phosphate <=> 3-Phospho-D-glyceroyl phosphate. D-Glyceraldehyde 3-phosphate + Orthophosphate + NAD+ <=> 3-Phospho-D-glyceroyl phosphate + NADH + H+ (R01061, EC 1.2.1.12). Catalysed by glyceraldehyde 3-phosphate dehydrogenase (phosphorylating): gap (ACMVP2_21765).
Step 7: 3-Phospho-D-glyceroyl phosphate <=> 3-Phospho-D-glycerate. Reaction R01512.
Step 8: 3-Phospho-D-glycerate <=> 2-Phospho-D-glycerate. 2-Phospho-D-glycerate <=> 3-Phospho-D-glycerate (R01518, EC 5.4.2.12). Catalysed by 2,3-bisphosphoglycerate-independent phosphoglycerate mutase: gpmI (ACMVP2_12305).
Step 9: 2-Phospho-D-glycerate <=> Phosphoenolpyruvate. 2-Phospho-D-glycerate <=> Phosphoenolpyruvate + H2O (R00658, EC 4.2.1.11). Catalysed by enolase 1/2/3: eno (ACMVP2_05105).
Step 10: Phosphoenolpyruvate => Pyruvate. Reaction R00200.

## Gluconeogenesis, oxaloacetate => fructose-6P (module M00003, complete in this genome)
Step 1: Oxaloacetate => Phosphoenolpyruvate. ATP + Oxaloacetate <=> ADP + Phosphoenolpyruvate + CO2 (R00341, EC 4.1.1.49). Catalysed by phosphoenolpyruvate carboxykinase (ATP): pckA (ACMVP2_23875).
Step 2: Phosphoenolpyruvate <=> 2-Phospho-D-glycerate. Reaction R00658 (eno), as in step 9 of module M00001.
Step 3: 2-Phospho-D-glycerate <=> 3-Phospho-D-glycerate. Reaction R01518 (gpmI), as in step 8 of module M00001.
Step 4: 3-Phospho-D-glycerate <=> 3-Phospho-D-glyceroyl phosphate. Reaction R01512.
Step 5: 3-Phospho-D-glyceroyl phosphate <=> D-Glyceraldehyde 3-phosphate. Reaction R01061 (gap), as in step 6 of module M00001.
Step 6: D-Glyceraldehyde 3-phosphate <=> Glycerone phosphate. Reaction R01015 (tpiA), as in step 5 of module M00001.
Step 7: Glycerone phosphate + D-Glyceraldehyde 3-phosphate <=> D-Fructose 1,6-bisphosphate. Reaction R01068 (fbaA), as in step 4 of module M00001.
Step 8: D-Fructose 1,6-bisphosphate => D-Fructose 6-phosphate. D-Fructose 1,6-bisphosphate + H2O <=> D-Fructose 6-phosphate + Orthophosphate (R00762, EC 3.1.3.11). Catalysed by fructose-1,6-bisphosphatase I: fbp (ACMVP2_20900).

## Further reactions
  Pyruvate + Thiamin diphosphate => 2-(alpha-Hydroxyethyl)thiamine diphosphate. Pyruvate + Thiamin diphosphate <=> 2-(alpha-Hydroxyethyl)thiamine diphosphate + CO2 (R00014, EC 1.2.4.1). Catalysed by pyruvate dehydrogenase E1 component subunit alpha: pdhA (ACMVP2_09260).
  2-(alpha-Hydroxyethyl)thiamine diphosphate + Enzyme N6-(lipoyl)lysine <=> [Dihydrolipoyllysine-residue acetyltransferase] S-acetyldihydrolipoyllysine + Thiamin diphosphate (R03270, EC 1.2.4.1). Catalysed by pyruvate dehydrogenase E1 component subunit alpha: pdhA.
  Enzyme N6-(dihydrolipoyl)lysine <=> Enzyme N6-(lipoyl)lysine. Enzyme N6-(dihydrolipoyl)lysine + NAD+ <=> Enzyme N6-(lipoyl)lysine + NADH + H+ (R07618, EC 1.8.1.4). Catalysed by dihydrolipoyl dehydrogenase: ACMVP2_19335.
  beta-D-Glucose => beta-D-Glucose 6-phosphate. Polyphosphate + beta-D-Glucose <=> Polyphosphate + beta-D-Glucose 6-phosphate (R02187, EC 2.7.1.63). Catalysed by polyphosphate glucokinase: ppgK.
  alpha-D-Glucose 6-phosphate <=> beta-D-Glucose 6-phosphate (R02739, EC 5.3.1.9). Catalysed by glucose-6-phosphate isomerase: pgi.
  alpha-D-Glucose 6-phosphate <=> beta-D-Fructose 6-phosphate (R02740, EC 5.3.1.9). Catalysed by glucose-6-phosphate isomerase: pgi.
  D-Fructose 6-phosphate <=> D-Fructose 1,6-bisphosphate. Diphosphate + D-Fructose 6-phosphate <=> Orthophosphate + D-Fructose 1,6-bisphosphate (R00764, EC 2.7.1.90). Catalysed by ATP-dependent phosphofructokinase / diphosphate-dependent phosphofructokinase: ACMVP2_24170.
  Acetate => Acetyl-CoA. ATP + Acetate + CoA <=> AMP + Diphosphate + Acetyl-CoA (R00235, EC 6.2.1.1). Catalysed by acetyl-CoA synthetase: acs (ACMVP2_13180).

## Modules complete in this genome
  Glycolysis, core module involving three-carbon compounds (M00002)
  Gluconeogenesis, oxaloacetate => fructose-6P (M00003)
  Glycolysis (Embden-Meyerhof pathway), glucose => pyruvate (M00001)
